Pathway: Starch and sucrose metabolism - Luteimicrobium xylanilyticum
KEGG pathway lxl00500
Organism: Luteimicrobium xylanilyticum (Prokaryotes > Bacteria > Actinomycetota > Luteimicrobium)
Projected from a reference pathway through KEGG orthologs, so not all of it need apply to this organism.
Class: Metabolism > Carbohydrate metabolism

## Trehalose biosynthesis, D-glucose-1P => trehalose (module M00565, partly present)
1. D-Glucose 1-phosphate => ADP-glucose. ATP + D-Glucose 1-phosphate <=> Diphosphate + ADP-glucose (R00948, EC 2.7.7.27). Catalysed by glucose-1-phosphate adenylyltransferase: glgC (KDY119_01612).
2. ADP-glucose => Amylose. Reaction R02421. No gene is listed for this step.
3. Amylose <=> Starch (R02110, EC 2.4.1.18). Catalysed by 1,4-alpha-glucan branching enzyme: KDY119_02482.
4. Starch => Maltodextrin. Starch + n H2O <=> (n+1) Maltodextrin (R11261, EC 3.2.1.68). Catalysed by isoamylase: KDY119_02458, treX (KDY119_01937).
5. Maltodextrin <=> 1-alpha-D-[(1->4)-alpha-D-Glucosyl](n-1)-alpha-D-glucopyranoside (R01824, EC 5.4.99.15). Catalysed by (1->4)-alpha-D-glucan 1-alpha-D-glucosylmutase: treY (KDY119_01938).
6. 1-alpha-D-[(1->4)-alpha-D-Glucosyl](n-1)-alpha-D-glucopyranoside => alpha,alpha-Trehalose. 1-alpha-D-[(1->4)-alpha-D-Glucosyl](n-1)-alpha-D-glucopyranoside + H2O <=> alpha,alpha-Trehalose + Maltodextrin (R11256, EC 3.2.1.141). Catalysed by maltooligosyltrehalose trehalohydrolase: treZ (KDY119_01939).

## Glycogen biosynthesis, glucose-1P => glycogen/starch (module M00854, partly present)
1. D-Glucose 1-phosphate => UDP-glucose. UTP + D-Glucose 1-phosphate <=> Diphosphate + UDP-glucose (R00289, EC 2.7.7.9). Catalysed by UTP--glucose-1-phosphate uridylyltransferase: ugp2 (KDY119_01786).
2. UDP-glucose => Amylose. UDP-glucose + Amylose <=> UDP + Amylose (R00292, EC 2.4.1.11, 2.4.1.242). Catalysed by glycogenin: gyg1 (KDY119_03249).
3. From the substrate of step 1: D-Glucose 1-phosphate => ADP-glucose. Reaction R00948 (glgC), as in step 1 of module M00565.
4. ADP-glucose => Amylose. Reaction R02421. No gene is listed for this step.
5. Amylose => Starch. Reaction R02110 (KDY119_02482), as in step 3 of module M00565.

## Glycogen degradation, glycogen => glucose-6P (module M00855, partly present)
1. Starch => D-Glucose 1-phosphate. Starch + Orthophosphate <=> Amylose + D-Glucose 1-phosphate (R02111, EC 2.4.1.1). Catalysed by glycogen phosphorylase: glgP (KDY119_01785); 4-alpha-glucanotransferase: malQ (KDY119_01289).
2. D-Glucose 1-phosphate <=> D-Glucose 6-phosphate (R08639, EC 5.4.2.2). Catalysed by phosphoglucomutase: KDY119_00211.

## Further reactions
- D-Glucose => D-Glucose 6-phosphate. ATP + D-Glucose <=> ADP + D-Glucose 6-phosphate (R00299, EC 2.7.1.2). Catalysed by glucokinase: KDY119_01239, KDY119_02086, KDY119_00989, KDY119_02309.
- alpha,alpha-Trehalose => D-Glucose. alpha,alpha-Trehalose + H2O <=> 2 D-Glucose (R00010, EC 3.2.1.28). Catalysed by alpha,alpha-trehalase: otsB (KDY119_02720).
- D-Glucose 6-phosphate <=> D-Fructose 6-phosphate (R00771, EC 5.3.1.9). Catalysed by glucose-6-phosphate isomerase: KDY119_03436.
- UDP-glucose + D-Glucose 6-phosphate => alpha,alpha'-Trehalose 6-phosphate. UDP-glucose + alpha-D-Glucose 6-phosphate <=> UDP + alpha,alpha'-Trehalose 6-phosphate (R02737, EC 2.4.1.15). Catalysed by trehalose 6-phosphate synthase/phosphatase: otsA (KDY119_02942).
- alpha,alpha'-Trehalose 6-phosphate => alpha,alpha-Trehalose. alpha,alpha'-Trehalose 6-phosphate + H2O <=> alpha,alpha-Trehalose + Orthophosphate (R02778, EC 3.1.3.12). Catalysed by trehalose 6-phosphate synthase/phosphatase: otsA.
- alpha,alpha-Trehalose => alpha,alpha'-Trehalose 6-phosphate. alpha,alpha-Trehalose + Protein N(pi)-phospho-L-histidine <=> alpha,alpha'-Trehalose 6-phosphate + Protein histidine (R02780, EC 2.7.1.201). Catalysed by sugar PTS system EIIA component: bglF (KDY119_00166), KDY119_01286.
- D-Glucose 1-phosphate + ADP-glucose => alpha-Maltose 1-phosphate. ADP-glucose + D-Glucose 1-phosphate <=> ADP + alpha-Maltose 1-phosphate (R11530, EC 2.4.1.342). Catalysed by alpha-maltose-1-phosphate synthase: glgM (KDY119_01613).
- alpha-Maltose 1-phosphate => Amylose. alpha-Maltose 1-phosphate + Amylose(n) <=> Orthophosphate + Amylose(n+2) (R09994, EC 2.4.99.16). Catalysed by starch synthase (maltosyl-transferring): glgE (KDY119_02470).
- Cellobiose => D-Glucose. Cellobiose + H2O <=> 2 D-Glucose (R00306, EC 3.2.1.21). Catalysed by beta-glucosidase: KDY119_02460, KDY119_00942, bglX (KDY119_00136), KDY119_00151, KDY119_01917, KDY119_02773, KDY119_02871, KDY119_02872, KDY119_00538, KDY119_00668; beta-glucosidase: KDY119_02466, KDY119_02666, bglB (KDY119_02163).
- 6-Phospho-beta-D-glucosyl-(1,4)-D-glucose => D-Glucose 6-phosphate + D-Glucose. 6-Phospho-beta-D-glucosyl-(1,4)-D-glucose + H2O <=> D-Glucose + D-Glucose 6-phosphate (R00839, EC 3.2.1.86). Catalysed by 6-phospho-beta-glucosidase: celF (KDY119_02291).
- Cellulose => Cellodextrin. Cellulose + H2O <=> Cellulose + Cellodextrin (R11307, EC 3.2.1.4). Catalysed by endoglucanase: KDY119_00977.
- Cellodextrin => Cellobiose + D-Glucose. Cellodextrin + (n-2) H2O <=> (n-2) D-Glucose + Cellobiose (R02887, EC 3.2.1.21). Catalysed by beta-glucosidase: KDY119_02460, KDY119_00942, bglX, KDY119_00151, KDY119_01917, KDY119_02773, KDY119_02871, KDY119_02872, KDY119_00538, KDY119_00668; beta-glucosidase: KDY119_02466, KDY119_02666, bglB.
- Cellodextrin <=> Cellobiose (R11308, EC 3.2.1.4). Catalysed by endoglucanase: KDY119_00977.
- Starch <=> Dextrin + Maltose (R02112, EC 3.2.1.1). Catalysed by maltose alpha-D-glucosyltransferase / alpha-amylase: treS (KDY119_02471).
- Maltose => D-Glucose. Maltose + H2O <=> 2 D-Glucose (R00028, EC 3.2.1.20). Catalysed by alpha-glucosidase: KDY119_02683, malZ (KDY119_01172), treC (KDY119_01173), KDY119_02178, KDY119_02183.
- Maltose <=> alpha,alpha-Trehalose (R01557, EC 5.4.99.16). Catalysed by maltose alpha-D-glucosyltransferase / alpha-amylase: treS.
- Maltose => Maltose 6'-phosphate. Protein N(pi)-phospho-L-histidine + Maltose <=> Protein histidine + Maltose 6'-phosphate (R04111, EC 2.7.1.208). Catalysed by sugar PTS system EIIA component: bglF, KDY119_01286.
- Maltose => D-Glucose + Amylose. Amylose + n D-Glucose <=> n Maltose (R05196, EC 2.4.1.25). Catalysed by 4-alpha-glucanotransferase: malQ.
- Maltose => alpha-Maltose 1-phosphate. ATP + Maltose <=> ADP + alpha-Maltose 1-phosphate (R09945, EC 2.7.1.175). Catalysed by maltokinase: gbe1 (KDY119_02472).
- Dextrin => D-Glucose. Dextrin + H2O <=> D-Glucose + Dextrin (R01791, EC 3.2.1.10). Catalysed by oligo-1,6-glucosidase: KDY119_03292, KDY119_03550.
- Maltodextrin => Maltose. Maltodextrin + H2O <=> Maltose (R11262, EC 3.2.1.1). Catalysed by maltose alpha-D-glucosyltransferase / alpha-amylase: treS.
- Sucrose => D-Glucose + D-Fructose. Sucrose + H2O <=> D-Fructose + D-Glucose (R00801, EC 3.2.1.10, 3.2.1.20, 3.2.1.26). Catalysed by oligo-1,6-glucosidase: KDY119_03292, KDY119_03550; alpha-glucosidase: KDY119_02683, malZ, treC, KDY119_02178, KDY119_02183; beta-fructofuranosidase: sacA (KDY119_01165), KDY119_01174.
- D-Fructose => D-Fructose 6-phosphate. ATP + D-Fructose <=> ADP + D-Fructose 6-phosphate (R00760, EC 2.7.1.4). Catalysed by fructokinase: scrK (KDY119_01074).
- Sucrose 6-phosphate => D-Fructose + D-Glucose 6-phosphate. Sucrose 6-phosphate + H2O <=> D-Fructose + D-Glucose 6-phosphate (R03921, EC 3.2.1.26). Catalysed by beta-fructofuranosidase: sacA, KDY119_01174.
- Isomaltose => D-Glucose. Isomaltose + H2O <=> alpha-D-Glucose + D-Glucose (R01718, EC 3.2.1.10). Catalysed by oligo-1,6-glucosidase: KDY119_03292, KDY119_03550.
- Sucrose => Levan + D-Glucose. D-Glucose + Levan <=> Sucrose + Levan (R05140, EC 2.4.1.10). Catalysed by levansucrase: sacB (KDY119_03067).
- beta-D-Glucoside => D-Glucose. beta-D-Glucoside + H2O <=> D-Glucose + ROH (R03527, EC 3.2.1.21). Catalysed by beta-glucosidase: KDY119_02460, KDY119_00942, bglX, KDY119_00151, KDY119_01917, KDY119_02773, KDY119_02871, KDY119_02872, KDY119_00538, KDY119_00668; beta-glucosidase: KDY119_02466, KDY119_02666, bglB.
